Organism: Arabidopsis thaliana
Source: MapMan bin assignment (PLAZA 5.0)

Genes assigned to this bin (1):
- AT5G17250 (Alkaline-phosphatase-like family protein)

MapMan bin: Protein modification > lipidation > glycophosphatidylinositol (GPI) anchor addition > GPI pre-assembly > phosphodiesterase (PIG-O)
Identifier: 18.3.4.1.8
Parent bin: Protein modification > lipidation > glycophosphatidylinositol (GPI) anchor addition > GPI pre-assembly
